# Amino acid metabolism > degradation > branched-chain amino acid > branched-chain alpha-keto acid dehydrogenase complex > dihydrolipoamide dehydrogenase component E3

Organism: Oryza sativa ssp. japonica
Source: MapMan bin assignment (PLAZA 5.0)

Genes assigned to this bin (1):
- LOC4326980 (dihydrolipoyl dehydrogenase 1, mitochondrial)

Identifier: 4.2.7.2.3
Parent bin: Amino acid metabolism > degradation > branched-chain amino acid > branched-chain alpha-keto acid dehydrogenase complex
